# Amino acid metabolism > biosynthesis > glutamate family > glutamate-derived amino acids > arginine > carbamoyl phosphate synthetase heterodimer

Organism: Dioscorea dumetorum
Source: MapMan bin assignment (PLAZA 5.0)

Amino acid metabolism > biosynthesis > glutamate family > glutamate-derived amino acids > arginine > carbamoyl phosphate synthetase heterodimer > large subunit (1):
DDU613G0571

Amino acid metabolism > biosynthesis > glutamate family > glutamate-derived amino acids > arginine > carbamoyl phosphate synthetase heterodimer > small subunit (2):
- DDU002G0109
- DDU597G0003

Identifier: 4.1.1.1.2.1
Parent bin: Amino acid metabolism > biosynthesis > glutamate family > glutamate-derived amino acids > arginine
Child terms with annotated genes: Amino acid metabolism > biosynthesis > glutamate family > glutamate-derived amino acids > arginine > carbamoyl phosphate synthetase heterodimer > large subunit (1); Amino acid metabolism > biosynthesis > glutamate family > glutamate-derived amino acids > arginine > carbamoyl phosphate synthetase heterodimer > small subunit (2)
